Organism: Quercus lobata
Source: MapMan bin assignment (PLAZA 5.0)

Genes assigned to this bin (1):
- MCM6 (minichromosome maintenance (MCM2/3/5) family protein)

MapMan bin: Cell cycle organisation > DNA replication > preinitiation > MCM replicative DNA helicase complex > component MCM6
Identifier: 13.2.1.2.5
Parent bin: Cell cycle organisation > DNA replication > preinitiation > MCM replicative DNA helicase complex
